Pathway: Mismatch repair - Henningerozyma blattae
KEGG pathway tbl03430
Organism: Henningerozyma blattae (Eukaryotes > Fungi > Ascomycetes > Saccharomycetes)
Projected from a reference pathway through KEGG orthologs, so not all of it need apply to this organism.
Class: Genetic Information Processing > Replication and repair

DNA mismatch repair (MMR) is a highly conserved biological pathway that plays a key role in maintaining genomic stability. MMR corrects DNA mismatches generated during DNA replication, thereby preventing mutations from becoming permanent in dividing cells. MMR also suppresses homologous recombination and was recently shown to play a role in DNA damage signaling. Defects in MMR are associated with genome-wide instability, predisposition to certain types of cancer including HNPCC, resistance to certain chemotherapeutic agents, and abnormalities in meiosis and sterility in mammalian systems. The Escherichia coli MMR pathway has been extensively studied and is well characterized. In E. coli, the mismatch-activated MutS-MutL-ATP complex licenses MutH to incise the nearest unmethylated GATC sequence. UvrD and an exonuclease generate a gap. This gap is filled by pol III and DNA ligase. The GATC sites are then methylated by Dam. Several human MMR proteins have been identified based on their homology to E. coli MMR proteins. These include human homologs of MutS and MutL. Although E. coli MutS and MutL proteins are homodimers, human MutS and MutL homologs are heterodimers. The role of hemimethylated dGATC sites as a signal for strand discrimination is not conserved from E. coli to human. Human MMR is presumed to be nick-directed in vivo, and is thought to discriminate daughter and template strands using a strand-specific nick.

Genes
* TBLA0D05440 (TBLA_0D05440): hypothetical protein [K03657; EC 5.6.2.4]
* TBLA0J02050 (TBLA_0J02050): hypothetical protein [K10858]
* TBLA0B09360 (TBLA_0B09360): hypothetical protein [K08734]
* TBLA0F03840 (TBLA_0F03840): hypothetical protein [K08737]
* TBLA0B02380 (TBLA_0B02380): hypothetical protein [K08735]
* TBLA0F00230 (TBLA_0F00230): hypothetical protein [K08736]
* TBLA0D01300 (TBLA_0D01300): hypothetical protein [K08739]
* TBLA0J00410 (TBLA_0J00410): hypothetical protein [K10754]
* TBLA0B01950 (TBLA_0B01950): hypothetical protein [K10755]
* TBLA0E03520 (TBLA_0E03520): hypothetical protein [K10755]
* TBLA0B08450 (TBLA_0B08450): hypothetical protein [K10756]
* TBLA0B02620 (TBLA_0B02620): hypothetical protein [K10756]
* TBLA0B02560 (TBLA_0B02560): hypothetical protein [K04802]
* TBLA0A09650 (TBLA_0A09650): hypothetical protein [K10746; EC 3.1.-.-]
* TBLA0G01500 (TBLA_0G01500): hypothetical protein [K07466]
* TBLA0A07750 (TBLA_0A07750): hypothetical protein [K10739]
* TBLA0B07320 (TBLA_0B07320): hypothetical protein [K02327; EC 2.7.7.7]
* TBLA0H02190 (TBLA_0H02190): hypothetical protein [K02328]
* TBLA0C01680 (TBLA_0C01680): hypothetical protein [K03504]
* TBLA0E02050 (TBLA_0E02050): hypothetical protein [K10747; EC 6.5.1.1, 6.5.1.6, 6.5.1.7]
